Pathway: Cysteine and methionine metabolism - Streptomonospora litoralis
KEGG pathway strr00270
Organism: Streptomonospora litoralis (Prokaryotes > Bacteria > Actinomycetota > Streptomonospora)
Genes are placed on KEGG's reference pathway by orthology. The organism may not use every step.
Class: Metabolism > Amino acid metabolism

Methionine degradation (module M00035, complete in this genome):
1. L-Methionine => S-Adenosyl-L-methionine. Orthophosphate + Diphosphate + S-Adenosyl-L-methionine <=> ATP + L-Methionine + H2O (R00177, EC 2.5.1.6). Catalysed by S-adenosylmethionine synthetase: metK (EKD16_10275).
2. S-Adenosyl-L-methionine => S-Adenosyl-L-homocysteine. S-Adenosyl-L-methionine + DNA cytosine <=> S-Adenosyl-L-homocysteine + 5-Methylcytosine in DNA (R04858, EC 2.1.1.37). Catalysed by DNA (cytosine-5)-methyltransferase 1: aplIM (EKD16_22690).
3. S-Adenosyl-L-homocysteine => L-Homocysteine. S-Adenosyl-L-homocysteine + H2O <=> Adenosine + L-Homocysteine (R00192, EC 3.13.2.1). Catalysed by adenosylhomocysteinase: ahcY1 (EKD16_04660), ahcY2 (EKD16_04665).
4. L-Serine + L-Homocysteine => L-Cystathionine. L-Serine + L-Homocysteine <=> L-Cystathionine + H2O (R01290, EC 4.2.1.22). Catalysed by cystathionine beta-synthase: cbs (EKD16_20140).

Methionine biosynthesis, aspartate => homoserine => methionine (module M00017, partly present):
1. L-Aspartate => 4-Phospho-L-aspartate. ATP + L-Aspartate <=> ADP + 4-Phospho-L-aspartate (R00480, EC 2.7.2.4). Catalysed by aspartate kinase: ask (EKD16_24640).
2. 4-Phospho-L-aspartate => L-Aspartate 4-semialdehyde. L-Aspartate 4-semialdehyde + Orthophosphate + NADP+ <=> 4-Phospho-L-aspartate + NADPH + H+ (R02291, EC 1.2.1.11). Catalysed by aspartate-semialdehyde dehydrogenase: asd (EKD16_24635).
3. L-Aspartate 4-semialdehyde <=> L-Homoserine. L-Homoserine + NAD+ <=> L-Aspartate 4-semialdehyde + NADH + H+ (R01773, EC 1.1.1.3). Catalysed by homoserine dehydrogenase: hom (EKD16_05200). Alternatively: L-Homoserine + NADP+ <=> L-Aspartate 4-semialdehyde + NADPH + H+ (R01775, EC 1.1.1.3). Catalysed by homoserine dehydrogenase: hom.
4. L-Homoserine <=> O-Succinyl-L-homoserine. Reaction R01777. No gene is listed for this step.
5. O-Succinyl-L-homoserine => L-Cystathionine. O-Succinyl-L-homoserine + L-Cysteine <=> L-Cystathionine + Succinate (R03260, EC 2.5.1.48). Catalysed by cystathionine gamma-synthase: metB (EKD16_03360), mdeA1 (EKD16_05950).
6. From the product of step 3: L-Homoserine => O-Phospho-L-homoserine. ATP + L-Homoserine <=> ADP + O-Phospho-L-homoserine (R01771, EC 2.7.1.39). Catalysed by homoserine kinase: thrB (EKD16_05210).
7. O-Phospho-L-homoserine => L-Cystathionine. Reaction R13363. No gene is listed for this step.
8. L-Cystathionine => L-Homocysteine. L-Cystathionine + H2O <=> L-Homocysteine + Ammonia + Pyruvate (R01286, EC 4.4.1.13). Catalysed by cysteine-S-conjugate beta-lyase: patB (EKD16_06565).
9. L-Homocysteine => L-Methionine. 5-Methyltetrahydrofolate + L-Homocysteine <=> Tetrahydrofolate + L-Methionine (R00946, EC 2.1.1.13). Catalysed by 5-methyltetrahydrofolate--homocysteine methyltransferase: metH (EKD16_14100). Alternatively: 5-Methyltetrahydropteroyltri-L-glutamate + L-Homocysteine <=> Tetrahydropteroyltri-L-glutamate + L-Methionine (R04405, EC 2.1.1.14). Catalysed by 5-methyltetrahydropteroyltriglutamate--homocysteine methyltransferase: metE (EKD16_16870).

Further reactions:
S-Adenosylmethioninamine => 5'-Methylthioadenosine. S-Adenosylmethioninamine + Putrescine <=> 5'-Methylthioadenosine + Spermidine (R01920, EC 2.5.1.16). Catalysed by spermidine synthase: speE1 (EKD16_03735).
5'-Methylthioadenosine => S-Methyl-5-thio-D-ribose 1-phosphate. 5'-Methylthioadenosine + Orthophosphate <=> Adenine + S-Methyl-5-thio-D-ribose 1-phosphate (R01402, EC 2.4.2.28). Catalysed by purine-nucleoside/S-methyl-5'-thioadenosine phosphorylase / adenosine deaminase: yfiH (EKD16_10550).
O-Acetyl-L-serine + Hydrogen sulfide => L-Cysteine. O-Acetyl-L-serine + Hydrogen sulfide <=> L-Cysteine + Acetate (R00897, EC 2.5.1.47). Catalysed by cysteine synthase: sbnA (EKD16_17495).
5'-Methylthioadenosine => 5'-S-Methyl-5'-thioinosine. 5'-Methylthioadenosine + H2O <=> 5'-S-Methyl-5'-thioinosine + Ammonia (R09660, EC 3.5.4.31). Catalysed by 5-methylthioadenosine/S-adenosylhomocysteine deaminase: triA (EKD16_15885).
L-Homocysteine => L-Methionine. S-Methyl-L-methionine + L-Homocysteine <=> 2 L-Methionine (R11063, EC 2.1.1.10). Catalysed by homocysteine S-methyltransferase: mmuM (EKD16_13315).
S-Inosyl-L-homocysteine => S-Adenosyl-L-homocysteine. S-Adenosyl-L-homocysteine + H2O <=> S-Inosyl-L-homocysteine + Ammonia (R00193, EC 3.5.4.28). Catalysed by 5-methylthioadenosine/S-adenosylhomocysteine deaminase: triA.
O-Acetyl-L-homoserine => L-Homocysteine. O-Acetyl-L-homoserine + Thiosulfate + Thioredoxin + H+ <=> L-Homocysteine + Sulfite + Thioredoxin disulfide + Acetate (R02026). Catalysed by cystathionine gamma-synthase: metB, mdeA1.
O-Acetyl-L-homoserine => L-Cystathionine. O-Acetyl-L-homoserine + L-Cysteine <=> L-Cystathionine + Acetate (R03217, EC 2.5.1.48). Catalysed by cystathionine gamma-synthase: metB, mdeA1.
O-Succinyl-L-homoserine => 2-Oxobutanoate. O-Succinyl-L-homoserine + H2O <=> 2-Oxobutanoate + Succinate + Ammonia (R00999, EC 2.5.1.48). Catalysed by cystathionine gamma-synthase: metB, mdeA1.
2-Oxobutanoate <=> (S)-2-Aminobutanoate. (S)-2-Aminobutanoate + 2-Oxoglutarate <=> 2-Oxobutanoate + L-Glutamate (R10991, EC 2.6.1.42). Catalysed by branched-chain amino acid aminotransferase: ilvE1 (EKD16_05845), ilvE2 (EKD16_09495).
(S)-2-Aminobutanoate => gamma-L-Glutamyl-L-2-aminobutyrate. ATP + L-Glutamate + (S)-2-Aminobutanoate <=> ADP + Orthophosphate + gamma-L-Glutamyl-L-2-aminobutyrate (R10993, EC 6.3.2.2). Catalysed by glutamate---cysteine ligase: gshA (EKD16_07220).
O-Succinyl-L-homoserine => L-Homocysteine. O-Succinyl-L-homoserine + Hydrogen sulfide <=> L-Homocysteine + Succinate (R01288, EC 2.5.1.48). Catalysed by cystathionine gamma-synthase: metB, mdeA1.
L-Cysteine <=> Pyruvate. L-Cysteine + H2O <=> Hydrogen sulfide + Pyruvate + Ammonia (R00782, EC 4.4.1.13). Catalysed by cysteine-S-conjugate beta-lyase: patB.
3-Sulfino-L-alanine => 3-Sulfinylpyruvate. 3-Sulfino-L-alanine + 2-Oxoglutarate <=> 3-Sulfinylpyruvate + L-Glutamate (R02619, EC 2.6.1.1). Catalysed by aspartate aminotransferase: EKD16_07000, EKD16_21115.
Mercaptopyruvate => Pyruvate. Mercaptopyruvate + Thioredoxin <=> Hydrogen sulfide + Pyruvate + Thioredoxin disulfide (R03105, EC 2.8.1.2). Catalysed by thiosulfate/3-mercaptopyruvate sulfurtransferase: EKD16_01770, sseA (EKD16_02870).
L-Cysteine <=> Mercaptopyruvate. L-Cysteine + 2-Oxoglutarate <=> Mercaptopyruvate + Glutamate (R00896, EC 2.6.1.1). Catalysed by aspartate aminotransferase: EKD16_07000, EKD16_21115.
L-Cysteate <=> 3-Sulfopyruvate. L-Cysteate + 2-Oxoglutarate <=> 3-Sulfopyruvate + L-Glutamate (R02433, EC 2.6.1.1). Catalysed by aspartate aminotransferase: EKD16_07000, EKD16_21115.
D-Cysteine => Pyruvate. D-Cysteine + H2O <=> Hydrogen sulfide + Ammonia + Pyruvate (R01874, EC 4.4.1.15). Catalysed by D-cysteine desulfhydrase: cuyA (EKD16_06050).
L-Cystine => Thiocysteine. L-Cystine + H2O <=> Pyruvate + Ammonia + Thiocysteine (R02408, EC 4.4.1.13). Catalysed by cysteine-S-conjugate beta-lyase: patB.
L-Serine => Dehydroalanine. L-Serine <=> Dehydroalanine + H2O (R00590, EC 4.3.1.17). Catalysed by L-serine dehydratase: sdaA (EKD16_19995).
O-Phospho-L-serine <=> 3-Phosphonooxypyruvate. O-Phospho-L-serine + 2-Oxoglutarate <=> 3-Phosphonooxypyruvate + L-Glutamate (R04173, EC 2.6.1.52). Catalysed by phosphoserine aminotransferase: serC (EKD16_02345).
3-Phosphonooxypyruvate <=> 3-Phospho-D-glycerate. 3-Phospho-D-glycerate + NAD+ <=> 3-Phosphonooxypyruvate + NADH + H+ (R01513, EC 1.1.1.95). Catalysed by D-3-phosphoglycerate dehydrogenase / 2-oxoglutarate reductase: serA (EKD16_05830), yoaD (EKD16_11330).
O-Phospho-L-serine => L-Cysteine. O-Phospho-L-serine + Hydrogen sulfide <=> L-Cysteine + Orthophosphate (R07274, EC 2.5.1.47). Catalysed by cysteine synthase: sbnA.
(2R)-3-Sulfolactate <=> 3-Sulfopyruvate. (2R)-3-Sulfolactate + NAD+ <=> 3-Sulfopyruvate + NADH + H+ (R07136, EC 1.1.1.37). Catalysed by malate dehydrogenase: mdh (EKD16_08000).

Modules complete in this genome:
Methionine degradation (M00035)
